Pyridoxal 5'-phosphate salvage in Zostera marina

Class: Cofactor metabolism. Proteins placed by automatic annotation (unreviewed entries).

Sub-pathway: pyridoxal 5'-phosphate from pyridoxamine 5'-phosphate
Step 1 of 1: NAD(P)H-hydrate epimerase (EC 5.1.99.6). Genes: ZOSMA_171G00460 (A0A0K9PSK8)
  (6R)-NADHX = (6S)-NADHX [RHEA:32215]
  (6R)-NADPHX = (6S)-NADPHX [RHEA:32227]

Not placed at a step:
Other members. Genes: ZOSMA_66G00480 (A0A0K9NSR9)
